Protein homeostasis > protein quality control > smallHsp holdase chaperone activities > class-C-III protein
Trochodendron aralioides, MapMan bin assignment (PLAZA 5.0)

Identifier: 19.1.8.3
Parent bin: Protein homeostasis > protein quality control > smallHsp holdase chaperone activities

Genes assigned to this bin (1):
- TAR624G1315
